A KEGG organism pathway
Organism: Staphylothermus marinus (Prokaryotes > Archaea > Thermoproteota > Staphylothermus)
The steps and any description are KEGG's general ones. This genome's genes are matched to them by orthology.

Genes
* Smar_0923: phosphate ABC transporter, periplasmic phosphate-binding protein [K02040]
* Smar_1100: hypothetical protein [K20487; EC 2.7.13.3]
* Smar_0395: triphosphoribosyl-dephospho-CoA protein [K05966; EC 2.4.2.52]
* Smar_0183: L-glutamine synthetase [K01915; EC 6.3.1.2]
* Smar_1425: Thiolase [K00626; EC 2.3.1.9]

Name of this pathway: Two-component system - Staphylothermus marinus
KEGG pathway smr02020
Class: Environmental Information Processing > Signal transduction

Two-component signal transduction systems enable bacteria to sense, respond, and adapt to changes in their environment or in their intracellular state. Each two-component system consists of a sensor protein-histidine kinase (HK) and a response regulator (RR). In the prototypical two-component pathway, the sensor HK phosphorylates its own conserved His residue in response to a signal(s) in the environment. Subsequently, the phosphoryl group of HK is transferred onto a specific Asp residue on the RR. The activated RR can then effect changes in cellular physiology, often by regulating gene expression. Two-component pathways thus often enable cells to sense and respond to stimuli by inducing changes in transcription.
